# Inositol phosphate metabolism - Mycobacterium intracellulare MOTT-02
KEGG pathway mit00562
Organism: Mycobacterium intracellulare MOTT-02 (Prokaryotes > Bacteria > Actinomycetota > Mycobacterium)
Projected from a reference pathway through KEGG orthologs, so not all of it need apply to this organism.
Class: Metabolism > Carbohydrate metabolism

## Reactions
- 1D-myo-Inositol 3-phosphate => myo-Inositol. 1D-myo-Inositol 3-phosphate + H2O <=> myo-Inositol + Orthophosphate (R01187, EC 3.1.3.25). Catalysed by myo-inositol-1(or 4)-monophosphatase: OCO_30240, OCO_34230, OCO_43760.
- Inositol 1-phosphate => myo-Inositol. Inositol 1-phosphate + H2O <=> myo-Inositol + Orthophosphate (R01185, EC 3.1.3.25). Catalysed by myo-inositol-1(or 4)-monophosphatase: OCO_30240, OCO_34230, OCO_43760.
- 3-Oxopropanoate => Acetyl-CoA. 3-Oxopropanoate + CoA + NAD+ <=> Acetyl-CoA + CO2 + NADH + H+ (R00705, EC 1.2.1.18, 1.2.1.27). Catalysed by malonate-semialdehyde dehydrogenase (acetylating) / methylmalonate-semialdehyde dehydrogenase: OCO_43070.
- 3-Oxopropanoate => Acetyl-CoA. 3-Oxopropanoate + CoA + NADP+ <=> Acetyl-CoA + CO2 + NADPH + H+ (R00706, EC 1.2.1.18). Catalysed by malonate-semialdehyde dehydrogenase (acetylating) / methylmalonate-semialdehyde dehydrogenase: OCO_43070.
- Glycerone phosphate => D-Glyceraldehyde 3-phosphate. D-Glyceraldehyde 3-phosphate <=> Glycerone phosphate (R01015, EC 5.3.1.1). Catalysed by triosephosphate isomerase (TIM): OCO_31920.
- myo-Inositol 4-phosphate => myo-Inositol. myo-Inositol 4-phosphate + H2O <=> myo-Inositol + Orthophosphate (R01186, EC 3.1.3.25). Catalysed by myo-inositol-1(or 4)-monophosphatase: OCO_30240, OCO_34230, OCO_43760.
- D-Glucose 6-phosphate <=> 1D-myo-Inositol 3-phosphate (R07324, EC 5.5.1.4). Catalysed by myo-inositol-1-phosphate synthase: OCO_00620.

## Other genes on the map
- OCO_41530: hypothetical protein [K21302; EC 3.1.3.64]
